MapMan bin: Cell cycle organisation > mitosis and meiosis > sister chromatid separation > cohesin regulator complex > component SCC3
Species: Davidia involucrata
Database: MapMan bin assignment (PLAZA 5.0)
Identifier: 13.3.4.1.5
Parent bin: Cell cycle organisation > mitosis and meiosis > sister chromatid separation > cohesin regulator complex

Genes assigned to this bin (1):
- Dinv32984
